Glycerol fermentation in Fistulina hepatica ATCC 64428

Class: Polyol metabolism. Proteins placed by automatic annotation (unreviewed entries).

Sub-pathway: glycerone phosphate from glycerol (oxidative route)
Step 2 of 2: glycerone kinase (EC 2.7.1.29); triokinase (EC 2.7.1.28). Genes: FISHEDRAFT_67379 (A0A0D7A2Q9), FISHEDRAFT_64049 (A0A0D7AJ87)
  dihydroxyacetone + ATP = dihydroxyacetone phosphate + ADP + H(+) [RHEA:15773]
  D-glyceraldehyde + ATP = D-glyceraldehyde 3-phosphate + ADP + H(+) [RHEA:13941]
